Tyrosine metabolism - Thalassospira sp. GO-4
KEGG pathway thgo00350
Organism: Thalassospira sp. GO-4 (Prokaryotes > Bacteria > Alphaproteobacteria > Thalassospira)
Genes are placed on KEGG's reference pathway by orthology. The organism may not use every step.
Class: Metabolism > Amino acid metabolism

## Tyrosine degradation, tyrosine => homogentisate (module M00044, partly present)
1) L-Tyrosine <=> 3-(4-Hydroxyphenyl)pyruvate. L-Tyrosine + 2-Oxoglutarate <=> 3-(4-Hydroxyphenyl)pyruvate + L-Glutamate (R00734, EC 2.6.1.1, 2.6.1.9). Catalysed by aspartate aminotransferase: M9H61_17980; histidinol-phosphate aminotransferase: hisC (M9H61_16570).
2) 3-(4-Hydroxyphenyl)pyruvate => Homogentisate. 3-(4-Hydroxyphenyl)pyruvate + Oxygen <=> Homogentisate + CO2 (R02521, EC 1.13.11.27). Catalysed by 4-hydroxyphenylpyruvate dioxygenase: hppD (M9H61_10410).
3) Homogentisate => 4-Maleylacetoacetate. Homogentisate + Oxygen <=> 4-Maleylacetoacetate (R02519, EC 1.13.11.5). Catalysed by homogentisate 1,2-dioxygenase: hmgA (M9H61_10405), M9H61_17225.
4) 4-Maleylacetoacetate <=> 4-Fumarylacetoacetate (R03181, EC 5.2.1.2). Catalysed by maleylacetoacetate isomerase: maiA (M9H61_10395).
5) 4-Fumarylacetoacetate => Acetoacetate + Fumarate. Acetoacetate + Fumarate <=> 4-Fumarylacetoacetate + H2O (R01364, EC 3.7.1.2). Catalysed by fumarylacetoacetate (FAA) hydrolase: M9H61_10400.

## Further reactions
5-Carboxymethyl-2-hydroxymuconate <=> 5-Carboxy-2-oxohept-3-enedioate (R04379, EC 5.3.3.10). Catalysed by 5-carboxymethyl-2-hydroxymuconate isomerase: M9H61_12815.
3-Fumarylpyruvate => Pyruvate + Fumarate. 3-Fumarylpyruvate + H2O <=> Fumarate + Pyruvate (R01085, EC 3.7.1.20). Catalysed by fumarylpyruvate hydrolase: M9H61_10000.
Succinate semialdehyde => Succinate. Succinate semialdehyde + NAD+ + H2O <=> Succinate + NADH + H+ (R00713, EC 1.2.1.16). Catalysed by succinate-semialdehyde dehydrogenase / glutarate-semialdehyde dehydrogenase: M9H61_00525, M9H61_07370, M9H61_10820.
Succinate semialdehyde => Succinate. Succinate semialdehyde + NADP+ + H2O <=> Succinate + NADPH + H+ (R00714, EC 1.2.1.16, 1.2.1.79). Catalysed by succinate-semialdehyde dehydrogenase / glutarate-semialdehyde dehydrogenase: M9H61_00525, M9H61_07370, M9H61_10820.
3,4-Dihydroxyphenylethyleneglycol <=> 3,4-Dihydroxymandelaldehyde. 3,4-Dihydroxyphenylethyleneglycol + NAD+ <=> 3,4-Dihydroxymandelaldehyde + NADH + H+ (R04880, EC 1.1.1.1). Catalysed by S-(hydroxymethyl)glutathione dehydrogenase / alcohol dehydrogenase: M9H61_16085; alcohol dehydrogenase, propanol-preferring: adhP (M9H61_06330), M9H61_17950.
